Carnitine biosynthesis in Calypte anna

Class: Amine and polyamine biosynthesis. Proteins placed by automatic annotation (unreviewed entries).

Member: trimethyllysine dioxygenase (EC 1.14.11.8). Genes: N300_11305 (A0A091IAM6)
  N(6),N(6),N(6)-trimethyl-L-lysine + 2-oxoglutarate + O2 = (3S)-3-hydroxy-N(6),N(6),N(6)-trimethyl-L-lysine + succinate + CO2 [RHEA:14181]
Member: gamma-butyrobetaine dioxygenase (EC 1.14.11.1). Genes: N300_06601 (A0A091HNS6)
  4-(trimethylamino)butanoate + 2-oxoglutarate + O2 = carnitine + succinate + CO2 [RHEA:24028]
